Organism: Encephalitozoon intestinalis ATCC 50506. Proteins placed by automatic annotation (unreviewed entries).

Sub-pathway: dimethylallyl diphosphate from isopentenyl diphosphate
Step 1 of 1: isopentenyl-diphosphate Delta-isomerase (EC 5.3.3.2). Genes: Eint_020150 (E0S5N1)
  isopentenyl diphosphate = dimethylallyl diphosphate [RHEA:23284]

Pathway: dimethylallyl diphosphate biosynthesis (isoprenoid biosynthesis) in Encephalitozoon intestinalis ATCC 50506.
